Pathway: Pentose phosphate pathway - Paracoccus liaowanqingii
KEGG pathway plia00030
Organism: Paracoccus liaowanqingii (Prokaryotes > Bacteria > Alphaproteobacteria > Paracoccus)
Genes are placed on KEGG's reference pathway by orthology. The organism may not use every step.
Only part of this genome's gene assignments is listed here.
Class: Metabolism > Carbohydrate metabolism

The pentose phosphate pathway is a process of glucose turnover that produces NADPH as reducing equivalents and pentoses as essential parts of nucleotides. There are two different phases in the pathway. One is irreversible oxidative phase in which glucose-6P is converted to ribulose-5P by oxidative decarboxylation, and NADPH is generated. The other is reversible non-oxidative phase in which phosphorylated sugars are interconverted to generate xylulose-5P, ribulose-5P, and ribose-5P. Phosphoribosyl pyrophosphate (PRPP) formed from ribose-5P is an activated compound used in the biosynthesis of histidine and purine/pyrimidine nucleotides. This pathway map also shows the Entner-Doudoroff pathway where 6-P-gluconate is dehydrated and then cleaved into pyruvate and glyceraldehyde-3P.

## Pentose phosphate pathway (Pentose phosphate cycle) (module M00004, complete in this genome)
1. beta-D-Glucose 6-phosphate => D-Glucono-1,5-lactone 6-phosphate. beta-D-Glucose 6-phosphate + NADP+ <=> D-Glucono-1,5-lactone 6-phosphate + NADPH + H+ (R02736, EC 1.1.1.363, 1.1.1.49). Catalysed by glucose-6-phosphate 1-dehydrogenase: zwf (E4191_08620). Alternatively: beta-D-Glucose 6-phosphate + NAD+ <=> D-Glucono-1,5-lactone 6-phosphate + NADH + H+ (R10907, EC 1.1.1.363). Catalysed by glucose-6-phosphate 1-dehydrogenase: zwf.
2. D-Glucono-1,5-lactone 6-phosphate => 6-Phospho-D-gluconate. D-Glucono-1,5-lactone 6-phosphate + H2O <=> 6-Phospho-D-gluconate (R02035, EC 3.1.1.31). Catalysed by 6-phosphogluconolactonase: pgl (E4191_08615).
3. 6-Phospho-D-gluconate => D-Ribulose 5-phosphate. 6-Phospho-D-gluconate + NADP+ <=> D-Ribulose 5-phosphate + CO2 + NADPH + H+ (R01528, EC 1.1.1.44). Catalysed by 6-phosphogluconate dehydrogenase: gndA (E4191_09010). Alternatively: 6-Phospho-D-gluconate + NAD+ <=> D-Ribulose 5-phosphate + CO2 + NADH + H+ (R10221, EC 1.1.1.343). Catalysed by 6-phosphogluconate dehydrogenase: gndA.
4. D-Ribulose 5-phosphate <=> D-Xylulose 5-phosphate (R01529, EC 5.1.3.1). Catalysed by ribulose-phosphate 3-epimerase: E4191_00780.
5. From the product of step 3: D-Ribulose 5-phosphate <=> D-Ribose 5-phosphate. D-Ribose 5-phosphate <=> D-Ribulose 5-phosphate (R01056, EC 5.3.1.6). Catalysed by ribose 5-phosphate isomerase A: rpiA (E4191_08935); ribose 5-phosphate isomerase B: rpiB (E4191_06150).
6. D-Ribose 5-phosphate + D-Xylulose 5-phosphate <=> Sedoheptulose 7-phosphate + D-Glyceraldehyde 3-phosphate. Sedoheptulose 7-phosphate + D-Glyceraldehyde 3-phosphate <=> D-Ribose 5-phosphate + D-Xylulose 5-phosphate (R01641, EC 2.2.1.1). Catalysed by transketolase: E4191_04015, E4191_04020, tkt (E4191_08575), tkt (E4191_09975).
7. Sedoheptulose 7-phosphate + D-Glyceraldehyde 3-phosphate <=> D-Erythrose 4-phosphate + D-Fructose 6-phosphate (R08575, EC 2.2.1.2). Catalysed by transaldolase: fsa (E4191_01760), tal (E4191_22970).
8. D-Erythrose 4-phosphate + D-Xylulose 5-phosphate <=> D-Fructose 6-phosphate + D-Glyceraldehyde 3-phosphate. D-Fructose 6-phosphate + D-Glyceraldehyde 3-phosphate <=> D-Erythrose 4-phosphate + D-Xylulose 5-phosphate (R01067, EC 2.2.1.1). Catalysed by transketolase: E4191_04015, E4191_04020, tkt.
9. D-Fructose 6-phosphate <=> alpha-D-Glucose 6-phosphate. alpha-D-Glucose 6-phosphate <=> D-Fructose 6-phosphate (R13199, EC 5.3.1.9). Catalysed by glucose-6-phosphate isomerase: E4191_08610.
10. alpha-D-Glucose 6-phosphate <=> beta-D-Glucose 6-phosphate (R02739, EC 5.3.1.9). Catalysed by glucose-6-phosphate isomerase: E4191_08610.

## Entner-Doudoroff pathway, glucose-6P => glyceraldehyde-3P + pyruvate (module M00008, complete in this genome)
1. beta-D-Glucose 6-phosphate => D-Glucono-1,5-lactone 6-phosphate. Reaction R02736 (zwf), as in step 1 of module M00004.
2. D-Glucono-1,5-lactone 6-phosphate => 6-Phospho-D-gluconate. Reaction R02035 (pgl), as in step 2 of module M00004.
3. 6-Phospho-D-gluconate => 2-Dehydro-3-deoxy-6-phospho-D-gluconate. 6-Phospho-D-gluconate <=> 2-Dehydro-3-deoxy-6-phospho-D-gluconate + H2O (R02036, EC 4.2.1.12). Catalysed by phosphogluconate dehydratase: E4191_08635.
4. 2-Dehydro-3-deoxy-6-phospho-D-gluconate <=> D-Glyceraldehyde 3-phosphate + Pyruvate (R05605, EC 4.1.2.14). Catalysed by 2-dehydro-3-deoxyphosphogluconate aldolase / (4S)-4-hydroxy-2-oxoglutarate aldolase: eda (E4191_09370).

## Formaldehyde assimilation, ribulose monophosphate pathway (module M00345, partly present)
1. D-Ribulose 5-phosphate + Formaldehyde <=> D-arabino-Hex-3-ulose 6-phosphate. Reaction R05338.
2. D-arabino-Hex-3-ulose 6-phosphate <=> D-Fructose 6-phosphate. Reaction R05339.
3. D-Fructose 6-phosphate => D-Fructose 1,6-bisphosphate. ATP + D-Fructose 6-phosphate <=> ADP + D-Fructose 1,6-bisphosphate (R00756, EC 2.7.1.11). Catalysed by 6-phosphofructokinase 2: E4191_02390.
4. D-Fructose 1,6-bisphosphate <=> D-Glyceraldehyde 3-phosphate. D-Fructose 1,6-bisphosphate <=> Glycerone phosphate + D-Glyceraldehyde 3-phosphate (R01068, EC 4.1.2.13). Catalysed by fructose-bisphosphate aldolase, class II: E4191_09950; fructose-bisphosphate aldolase, class I: E4191_05225.

## Further reactions
* D-Ribose 5-phosphate <=> 5-Phospho-alpha-D-ribose 1-diphosphate. ATP + D-Ribose 5-phosphate <=> AMP + 5-Phospho-alpha-D-ribose 1-diphosphate (R01049, EC 2.7.6.1). Catalysed by ribose-phosphate pyrophosphokinase: E4191_09390.
* 2-Dehydro-3-deoxy-D-gluconate => 2-Dehydro-3-deoxy-6-phospho-D-gluconate. ATP + 2-Dehydro-3-deoxy-D-gluconate <=> ADP + 2-Dehydro-3-deoxy-6-phospho-D-gluconate (R01541, EC 2.7.1.45). Catalysed by 2-dehydro-3-deoxygluconokinase: E4191_09795.
* D-Fructose 1,6-bisphosphate => D-Fructose 6-phosphate. D-Fructose 1,6-bisphosphate + H2O <=> D-Fructose 6-phosphate + Orthophosphate (R00762, EC 3.1.3.11). Catalysed by fructose-1,6-bisphosphatase I: E4191_00805, E4191_09955, E4191_11625; fructose-1,6-bisphosphatase II / sedoheptulose-1,7-bisphosphatase: glpX (E4191_13485).
* alpha-D-Glucose 6-phosphate <=> beta-D-Fructose 6-phosphate (R02740, EC 5.3.1.9). Catalysed by glucose-6-phosphate isomerase: E4191_08610.
* D-Gluconic acid => 6-Phospho-D-gluconate. ATP + D-Gluconic acid <=> ADP + 6-Phospho-D-gluconate (R01737, EC 2.7.1.12). Catalysed by gluconokinase: E4191_06075, E4191_06270, E4191_19465, E4191_23400.
* D-Glycerate => 2-Phospho-D-glycerate. D-Glycerate + ATP <=> 2-Phospho-D-glycerate + ADP (R08572, EC 2.7.1.165). Catalysed by glycerate 2-kinase: E4191_09850.
* D-Ribose <=> D-Ribose 5-phosphate. ATP + D-Ribose <=> ADP + D-Ribose 5-phosphate (R01051, EC 2.7.1.15). Catalysed by ribokinase: E4191_14690, E4191_19420, E4191_20830.
* alpha-D-Ribose 1-phosphate <=> D-Ribose 5-phosphate (R01057, EC 5.4.2.7). Catalysed by phosphopentomutase: E4191_06865.
* beta-D-Glucose <=> D-Glucono-1,5-lactone. beta-D-Glucose + NAD+ <=> D-Glucono-1,5-lactone + NADH + H+ (R01520, EC 1.1.1.47). Catalysed by glucose 1-dehydrogenase: E4191_08685.
* beta-D-Glucose <=> D-Glucono-1,5-lactone. beta-D-Glucose + NADP+ <=> D-Glucono-1,5-lactone + NADPH + H+ (R01521, EC 1.1.1.47). Catalysed by glucose 1-dehydrogenase: E4191_08685.
* 2-Deoxy-D-ribose 1-phosphate <=> 2-Deoxy-D-ribose 5-phosphate (R02749, EC 5.4.2.7). Catalysed by phosphopentomutase: E4191_06865.
* 2-Deoxy-D-ribose 5-phosphate <=> D-Glyceraldehyde 3-phosphate. 2-Deoxy-D-ribose 5-phosphate <=> D-Glyceraldehyde 3-phosphate + Acetaldehyde (R01066, EC 4.1.2.4). Catalysed by deoxyribose-phosphate aldolase: deoC (E4191_03010).
* Deoxyribose <=> 2-Deoxy-D-ribose 5-phosphate. 2-Deoxy-D-ribose 5-phosphate + ADP <=> Deoxyribose + ATP (R02750, EC 2.7.1.15). Catalysed by ribokinase: E4191_14690, E4191_19420, E4191_20830.
* D-Glucose => D-Glucono-1,5-lactone. D-Glucose + Ubiquinone <=> D-Glucono-1,5-lactone + Ubiquinol (R06620, EC 1.1.5.2). Catalysed by quinoprotein glucose dehydrogenase: E4191_00745.
* D-Ribose 1,5-bisphosphate => 5-Phospho-alpha-D-ribose 1-diphosphate. D-Ribose 1,5-bisphosphate + ATP <=> 5-Phospho-alpha-D-ribose 1-diphosphate + ADP (R06836, EC 2.7.4.23). Catalysed by ribose 1,5-bisphosphokinase: phnN (E4191_11720).

## Modules complete in this genome
* Glucuronate degradation, glucuronate => pyruvate + glyceraldehyde-3P (M00061)
* Pentose phosphate pathway (Pentose phosphate cycle) (M00004)
* PRPP biosynthesis, ribose-5P => PRPP (M00005)
* Pentose phosphate pathway, oxidative phase, glucose-6P => ribulose-5P (M00006)
* Pentose phosphate pathway, non-oxidative phase, fructose-6P => ribose-5P (M00007)
* Entner-Doudoroff pathway, glucose-6P => glyceraldehyde-3P + pyruvate (M00008)
